Gut microbiome atlas model msp_0404: Reactions with no subsystem (part 1 of 3)
Organism: unclassified Clostridiales 5 (metagenomic species pangenome msp_0404)
446 reactions.

- 2 Melitose <=> Sucrose + 1F-alpha-D-Galactosylraffinose in the cytosol. Raffinose:raffinose alpha-D-galactosyltransferase (EC 2.4.1.166), no gene assigned.
- NADH + H+ + CoA-disulfide => NAD + 2 CoA in the cytosol. CoA:NAD+ oxidoreductase (EC 1.8.1.14), no gene assigned.
- Phosphate + PPi => H2O + Triphosphate in the cytosol. Triphosphate phosphohydrolase (EC 3.6.1.25, 3.6.1.1), no gene assigned.
- ADP + H+ + Triphosphate => ATP + PPi in the cytosol. ATP:polyphosphate phosphotransferase (EC 2.7.4.1), no gene assigned.
- AMP + H+ + Triphosphate <=> ADP + PPi in the cytosol. adenylate kinase (Inorganic triphosphate) (EC 2.7.4.3), no gene assigned.
- H2O + Adenosine 3-5-bisphosphate => Phosphate + AMP + H+ in the cytosol. Adenosine 3',5'-bisphosphate 3'(2')-phosphohydrolase (EC 3.1.3.7), no gene assigned.
- NH3 + S-Inosyl-L-homocysteine => H2O + S-Adenosyl-homocysteine + H+ in the cytosol. S-Adenosyl-L-homocysteine aminohydrolase (EC 3.5.4.28), no gene assigned.
- 2 S-Adenosyl-L-methionine + UroporphyrinogenIII <=> 2 S-Adenosyl-homocysteine + 4 H+ + Sirohydrochlorin in the cytosol. uroporphyrinogen methyltransferase (EC 2.1.1.107), no gene assigned.
- Fe2+ + Sirohydrochlorin <=> 2 H+ + Siroheme in the cytosol. sirohydrochlorin ferrochelatase, no gene assigned.
- 54.613 H2O + 59.98 ATP + 0.001787 NAD + 4.5e-05 NADH + 0.000335 NADPH + 0.000112 NADP + 0.000168 CoA + 0.01128 NH3 + 0.000223 FAD + 0.000223 Pyridoxal phosphate + 0.000223 S-Adenosyl-L-methionine + 0.000279 Acetyl-CoA + 0.2557 L-Glutamate + 0.000223 Heme + 0.003008 Mn2+ + 0.5953 Glycine + 0.003008 Zn2+ + 0.4991 L-Alanine + 0.2091 GTP + 0.3334 L-Lysine + 0.2342 L-Aspartate + 0.000223 GSH + 0.00376 Sulfate + 0.2874 L-Arginine + 0.1298 CTP + 0.2557 L-Glutamine + 0.2097 L-Serine + 0.000223 TPP + 0.003008 Cu2+ + 0.1493 L-Methionine + 0.1401 UTP + 0.004512 Ca2+ + 0.05523 L-Tryptophan + 0.18 L-Phenylalanine + 0.134 L-Tyrosine + 3.1e-05 Malonyl-CoA + 9.8e-05 Succinyl-CoA + 0.08899 L-Cysteine + 0.000223 Tetrahydrofolate + 0.004512 Cl- + 0.4378 L-Leucine + 0.02481 dATP + 0.03327 Putrescine + 0.0921 L-Histidine + 0.000223 5-10-Methylenetetrahydrofolate + 0.2148 L-Proline + 0.2342 L-Asparagine + 0.003008 Co2+ + 0.4119 L-Valine + 0.2465 L-Threonine + 0.000223 10-Formyltetrahydrofolate + 0.000223 Chorismate + 0.000223 Riboflavin + 0.02561 dGTP + 0.007519 Mg + 0.006744 Spermidine + 0.2823 L-Isoleucine + 0.000223 5-Methyltetrahydrofolate + 0.02561 dCTP + 0.02481 TTP + 0.000223 Siroheme + 5.5e-05 Bactoprenyl diphosphate + 0.006767 Fe2+ + 0.006767 fe3 + 0.001345 two linked disacharide tripeptide murein units (uncrosslinked, middle of chain) + 0.000605 two disacharide linked murein units, tripeptide crosslinked tetrapeptide (A2pm->D-ala) (middle of chain) + 0.005381 two linked disacharide tetrapeptide murein units (uncrosslinked, middle of chain) + 0.005448 two disacharide linked murein units, tetrapeptide corsslinked tetrapeptide (A2pm->D-ala) (middle of chain) + 0.000673 three disacharide linked murein units (tetrapeptide crosslinked tetrapeptide (A2pm->D-ala) & tetrapeptide corsslinked tetrapeptide (A2pm->D-ala)) (middle of chain) => 59.81 ADP + 58.8062 Phosphate + 0.7498 PPi + 59.81 H+ + Biomass in the cytosol. Biomass_Bacteria, no gene assigned.
- H2O + Acetamide => NH3 + Acetate in the cytosol. Acetamide amidohydrolase (EC 3.5.1.4), no gene assigned.
- Acetyl-CoA + Citrate <=> Acetate + (3S)-Citryl-CoA in the cytosol. Acetyl-CoA:citrate CoA-transferase (EC 2.8.3.10), no gene assigned.
- Selenocysteine + O-Acetylhomoserine <=> Acetate + H+ + Selenocystathionine in the cytosol. O-Acetylhomoserine succinate-lyase (adding cysteine) (EC 2.5.1.48), no gene assigned.
- Acetate + Acyl-CoA <=> Acetyl-CoA + Alkanate in the cytosol. Acyl-CoA:acetate CoA-transferase (EC 2.8.3.8), no gene assigned.
- Acetyl-CoA + Maltose => CoA + Acetyl-maltose in the cytosol. Acetyl-CoA:maltose O-acetyltransferase (EC 2.3.1.79), no gene assigned.
- Acetyl-CoA + Bekanamycin => CoA + H+ + N6'-Acetylkanamycin-B in the cytosol. Acetyl-CoA:kanamycin-B N6'-acetyltransferase (EC 2.3.1.82), no gene assigned.
- Acetyl-CoA + Chloramphenicol => CoA + Chloramphenicol 3-acetate in the cytosol. Acetyl-CoA:chloramphenicol O3-acetyltransferase (EC 2.3.1.28), no gene assigned.
- Acetyl-CoA + beta-D-Galactoside => CoA + 6-Acetyl-beta-D-galactoside in the cytosol. Acyl-CoA:beta-D-galactoside 6-acetyltransferase (EC 2.3.1.18), no gene assigned.
- Acetyl-CoA + Carboxybiotin-carboxyl-carrier protein => Malonyl-CoA + Holo-[carboxylase] in the cytosol. Acetyl-CoA:carbon-dioxide ligase (ADP-forming) (EC 6.4.1.2), no gene assigned.
- Acetyl-CoA + D-Glucose => CoA + 6-Acetyl-D-glucose in the cytosol. D-glucose O-acetyltransferase (EC 2.3.1.79), no gene assigned.
- Acetyl-CoA + Hexanoate <=> Acetate + Hexanoyl-CoA in the cytosol. Acetyl-CoA:hexanoate-CoA transferase (EC 2.8.3.8), no gene assigned.
- Acetyl-CoA + Spermidine => CoA + H+ + N8-Acetylspermidine in the cytosol. Spermidine acetyltransferase (N8) (EC 2.3.1.57), no gene assigned.
- 2 Acetyl-CoA + Spermine => 2 CoA + 2 H+ + N1,N12-Diacetylspermine in the cytosol. Spermidine acetyltransferase (spermine) (EC 2.3.1.57), no gene assigned.
- Acetyl-CoA + 2-Oxoglutarate => CoA + H+ + trans-homoaconitate in the cytosol. alpha-ketoglutarate:CoA ligase (EC 4.1.3.-), no gene assigned.
- Acetyl-CoA + Phosphinothricin <=> CoA + N-Acetylphinothricin in the cytosol. acetyl-CoA:phosphinothricin N-acetyltransferase (EC 2.3.1.183), no gene assigned.
- H2O + Selenocystathionine <=> NH3 + 2-Oxobutyrate + Selenocysteine in the cytosol. Selenocystathionine Lysteine-lyase (deaminating) (EC 4.4.1.1), no gene assigned.
- 2-Oxobutyrate + 2-Hydroxyethyl-ThPP => TPP + 2-Aceto-2-hydroxybutanoate in the cytosol. (S)-2-Aceto-2-hydroxybutanoate pyruvate-lyase (carboxylating) (EC 2.2.1.6), no gene assigned.
- TPP + ALCTT <=> Pyruvate + 2-Hydroxyethyl-ThPP in the cytosol. 2-Acetolactate pyruvate-lyase (carboxylating) (EC 2.2.1.6), no gene assigned.
- CoA + Pyruvate + Oxidizedferredoxin => CO2 + Acetyl-CoA + H+ + Reducedferredoxin in the cytosol. rxn05938 (EC 1.2.7.1), no gene assigned.
- 2 L-Glutamate + Oxidizedferredoxin <=> 2-Oxoglutarate + L-Glutamine + 2 H+ + Reducedferredoxin in the cytosol. L-Glutamate:ferredoxin oxidoreductase (transaminating) (EC 1.4.7.1), no gene assigned.
- 2-Oxoglutarate + 4-Hydroxy-L-glutamate <=> L-Glutamate + 4-Hydroxy-2-oxoglutarate in the cytosol. 4-Hydroxy-L-glutamate:2-oxoglutarate aminotransferase (EC 2.6.1.23, 2.6.1.1), no gene assigned.
- ATP + L-Glutamate + 10-Formyltetrahydrofolate => ADP + Phosphate + H+ + 10-Formyl-THF-L-glutamate in the cytosol. 10-Formyltetrahydrofolate:L-glutamate ligase (ADP-forming) (EC 6.3.2.12, 6.3.2.17), no gene assigned.
- ATP + L-Glutamate + 10-Formyl-THF-L-glutamate => ADP + Phosphate + H+ + 10-Formyl-THF-polyglutamate in the cytosol. 10-Formyltetrahydrofolyl L-glutamate:L-glutamate gamma-ligase (EC 6.3.2.17), no gene assigned.
- NADPH + CO2 + 2-Oxoglutarate => NADP + 2 H+ + Oxalosuccinate in the cytosol. Oxalosuccinate:NADP+ oxidoreductase (decarboxylating) (EC 1.1.1.42), no gene assigned.
- CO2 + H+ + Succinyl-CoA + Reducedferredoxin <=> CoA + 2-Oxoglutarate + Oxidizedferredoxin in the cytosol. 2-oxoglutarate synthase (rev) (EC 1.2.7.3), no gene assigned.
- NADH + 2-Oxoglutarate + H+ => NAD + 2-Hydroxyglutarate in the cytosol. rxn11732 (EC 1.1.1.95), no gene assigned.
- 2 Oxidizedferredoxin + H2 => 2 H+ + 2 Reducedferredoxin in the cytosol. Reduced ferredoxin:H+ oxidoreductase (EC 1.12.7.2), no gene assigned.
- NADP + H+ + Reducedferredoxin <=> NADPH + Oxidizedferredoxin in the cytosol. Ferredoxin:NADP+ oxidoreductase (EC 1.18.1.2), no gene assigned.
- CoA + 2-Oxobutyrate + Oxidizedferredoxin <=> CO2 + H+ + Propionyl-CoA + Reducedferredoxin in the cytosol. 2-oxobutanoate:ferredoxin 2-oxidoreductase (CoA-propionylating) (EC 1.2.7.1, 1.2.7.2), no gene assigned.
- CO2 + H+ + S-2-(Indol-3-yl)acetyl-CoA + Reducedferredoxin => CoA + Indolepyruvate + Oxidizedferredoxin in the cytosol. 3-(indol-3-yl)pyruvate:ferredoxin oxidoreductase (EC 1.2.7.8), no gene assigned.
- Pyruvate + H+ + Protein N-pros-phosphohistidine => Phosphoenolpyruvate + Protein histidine in the cytosol. Phosphoenolpyruvate:protein-L-histidine N-pros-phosphotransferase (EC 2.7.3.9), no gene assigned.
- Phosphoenolpyruvate + CDP => Pyruvate + CTP in the cytosol. CTP:pyruvate O2-phosphotransferase (EC 2.7.1.40), no gene assigned.
- CoA + Pyruvate + FMN + H+ => CO2 + Acetyl-CoA + FMNH2 in the cytosol. PDH2 (EC 1.2.7.1), no gene assigned.
- 5-10-Methylenetetrahydrofolate + dUMP + FMNH2 <=> FMN + Tetrahydrofolate + dTMP in the cytosol. TMDSf (EC 2.1.1.45), no gene assigned.
- NAD + Tetrahydrofolate => NADH + 3 H+ + Folate in the cytosol. 5,6,7,8-Tetrahydrofolate:NAD+ oxidoreductase (EC 1.5.1.3), no gene assigned.
- NADP + Tetrahydrofolate => NADPH + 3 H+ + Folate in the cytosol. 5,6,7,8-Tetrahydrofolate:NADP+ oxidoreductase (EC 1.5.1.3), no gene assigned.
- Tetrahydrofolate + S-aminomethyldihydrolipoamide <=> NH3 + 5-10-Methylenetetrahydrofolate + Dihydrolipoamide in the cytosol. glycine-cleavage system (lipoamide) irreversible, mitochondrial (EC 2.1.2.10), no gene assigned.
- 5-10-Methylenetetrahydrofolate + FADH2 <=> FAD + 5-Methyltetrahydrofolate in the cytosol. 5-Methyltetrahyfrofolate:(acceptor) oxidoreductase (EC 1.5.1.20, 1.7.99.5), no gene assigned.
- 5-10-Methylenetetrahydrofolate + FADH2 + tRNA UpsiC => FAD + Tetrahydrofolate + tRNA TpsiC in the cytosol. 5,10-Methylenetetrahydrofolate:tRNA-UpsiC (EC 2.1.1.74), no gene assigned.
- NAD + Dihydrolipoamide <=> NADH + H+ + Lipoamide in the cytosol. Dihydrolipoamide:NAD+ oxidoreductase (EC 1.8.1.4), no gene assigned.
- H+ + 3-Methyl-2-oxobutanoate + Lipoamide => CO2 + S-(2-Methylpropionyl)-dihydrolipoamide in the cytosol. 3-methyl-2-oxobutanoate:[dihydrolipoyllysine-residue (EC 1.2.4.4), no gene assigned.
- H+ + 4MOP + Lipoamide => CO2 + S-(3-Methylbutanoyl)-dihydrolipoamide in the cytosol. 4-methyl-2-oxopentanoate:[dihydrolipoyllysine-residue (EC 1.2.4.4), no gene assigned.
- H+ + Lipoamide + 3MOP => CO2 + S-(2-Methylbutanoyl)-dihydrolipoamide in the cytosol. (S)-3-Methyl-2-oxopentanoate:[dihydrolipoyllysine-residue (EC 1.2.4.4), no gene assigned.
- H+ + 4MOP + Lipoamide => CO2 + S-(3-Methylbutanoyl)-dihydrolipoamide-E in the cytosol. 4-methyl-2-oxopentanoate:[dihydrolipoyllysine-residue (EC 1.2.4.4), no gene assigned.
- H+ + Lipoamide + 3MOP => CO2 + S-(2-Methylbutanoyl)-dihydrolipoamide-E in the cytosol. (S)-3-Methyl-2-oxopentanoate:[dihydrolipoyllysine-residue (EC 1.2.4.4), no gene assigned.
- Glycine + H+ + Lipoamide <=> CO2 + S-aminomethyldihydrolipoamide in the cytosol. glycine-cleavage complex (lipoamide), mitochondrial (EC 1.4.4.2), no gene assigned.
- H2O + Pyruvate + Glyceraldehyde3-phosphate => Phosphate + CO2 + 1-Deoxy-D-xylulose in the cytosol. Hypothetical enzyme, no gene assigned.
- L-Tyrosine + L-Cysteine + 1-Deoxy-D-xylulose => H2O + CO2 + NH3 + Pyruvate + 2 H+ + 4-Methyl-5--2-hydroxyethyl-thiazole + 4-Hydroxy-benzylalcohol in the cytosol. thiazole synthesis from xylulose, no gene assigned.
- Pyruvate + dCTP <=> Phosphoenolpyruvate + dCDP in the cytosol. rxn90004 (EC 2.7.1.40), no gene assigned.
- UDP + Phosphoenolpyruvate => Pyruvate + UTP in the cytosol. UTP:pyruvate O2-phosphotransferase (EC 2.7.1.40), no gene assigned.
- Pyruvate + TTP <=> Phosphoenolpyruvate + dTDP in the cytosol. rxn90005 (EC 2.7.1.40), no gene assigned.
- Phosphoenolpyruvate + IDP => Pyruvate + ITP in the cytosol. ITP:pyruvate O2-phosphotransferase (EC 2.7.1.40), no gene assigned.
- ITP + D-fructose-6-phosphate => IDP + D-fructose-1,6-bisphosphate in the cytosol. ITP:D-fructose-6-phosphate 1-phosphotransferase (EC 2.7.1.11), no gene assigned.
- AMP + ITP <=> ADP + IDP in the cytosol. adentylate kinase (ITP) (EC 2.7.4.3), no gene assigned.
- ITP + Sedoheptulose7-phosphate => IDP + Sedoheptulose 1,7-bisphosphate in the cytosol. ITP:Sedoheptulose 7-phosphate 1-phosphotransferase (EC 2.7.1.11), no gene assigned.
- UTP + D-fructose-6-phosphate => UDP + D-fructose-1,6-bisphosphate in the cytosol. UTP:D-fructose-6-phosphate 1-phosphotransferase (EC 2.7.1.11), no gene assigned.
- UTP + Sedoheptulose7-phosphate => UDP + Sedoheptulose 1,7-bisphosphate in the cytosol. UTP:Sedoheptulose 7-phosphate 1-phosphotransferase (EC 2.7.1.11), no gene assigned.
- UTP + N-Acetyl-D-glucosamine1-phosphate <=> PPi + UDP-N-acetyl-D-galactosamine in the cytosol. UDP-N-acetylglucosamine diphosphorylase (EC 2.7.7.23), no gene assigned.
- H2O + UDP-N-acetyl-D-galactosamine => UMP + N-Acetyl-D-galactosamine 1-phosphate in the cytosol. UDP-N-acetyl-D-galactosamine pyrophosphohydrolase (periplasm) (EC 3.6.1.45), no gene assigned.
- Undecaprenylphosphate + UDP-N-acetylmuramoyl-L-alanyl-D-glutamyl-L-lysyl-D-alanyl-D-alanine <=> UMP + N-acetylmuramoyl-L-alanyl-D-glutamyl-L-lysyl-D-alanyl-D-alanine-diphosphoundecaprenol in the cytosol. UDPMurAc(oyl-L-Ala-D-gamma-Glu-L-Lys-D-Ala-D-Ala):undecaprenyl- (EC 2.7.8.13), no gene assigned.
- UDP-N-acetylglucosamine + N-acetylmuramoyl-L-alanyl-D-glutamyl-L-lysyl-D-alanyl-D-alanine-diphosphoundecaprenol <=> UDP + Undecaprenyl-diphospho-N-acetylmuramoyl-(N-acetylglucosamine)-L-alanyl-D-glutamyl-L-lysyl-D-alanyl-D-alanine in the cytosol. UDP-N-acetylglucosamine-N-acetylmuramyl-(pentapeptide)pyrophosphoryl-undecaprenol N-acetylglucosamine transferase (EC 2.4.1.227), no gene assigned.
- ATP + NH3 + Undecaprenyl-diphospho-N-acetylmuramoyl-(N-acetylglucosamine)-L-alanyl-D-glutamyl-L-lysyl-D-alanyl-D-alanine => ADP + Phosphate + H+ + Undecaprenyl-diphospho-N-acetylmuramoyl-(N-acetylglucosamine)-L-alanyl-D-glutaminyl-L-lysyl-D-alanyl-D-alanine in the cytosol. Undecaprenyl-diphospho-N-acetylmuramoyl-(N-acetylglucosamine)- (EC 6.3.1.2), no gene assigned.
- NAD + 4-Hydroxy-benzylalcohol <=> NADH + H+ + p-Hydroxybenzaldehyde in the cytosol. 4-hydroxy-benzyl-alcohol dehydrogenase, no gene assigned.
- CTP + D-fructose-6-phosphate => CDP + D-fructose-1,6-bisphosphate in the cytosol. CTP:D-fructose-6-phosphate 1-phosphotransferase (EC 2.7.1.11), no gene assigned.
- CTP + Sedoheptulose7-phosphate => CDP + Sedoheptulose 1,7-bisphosphate in the cytosol. CTP:Sedoheptulose 7-phosphate 1-phosphotransferase (EC 2.7.1.11), no gene assigned.
- CTP + 1,2-didodecanoyl-sn-glycerol 3-phosphate <=> PPi + CDP-1,2-didodecanoylglycerol in the cytosol. CDP-diacylglycerol synthetase (n-C12:0) (EC 2.7.7.41), no gene assigned.
- Glycerol-3-phosphate + CDP-1,2-didodecanoylglycerol <=> CMP + Phosphatidylglycerophosphate didodecanoyl in the cytosol. Phosphatidylglycerol synthase (n-C12:0) (EC 2.7.8.5), no gene assigned.
- L-Serine + CDP-1,2-didodecanoylglycerol => CMP + H+ + phosphatidylserine didodecanoyl in the cytosol. Phosphatidylserine syntase (n-C12:0) (EC 2.7.8.8), no gene assigned.
- CTP + 1,2-ditetradecanoyl-sn-glycerol 3-phosphate <=> PPi + CDP-1,2-ditetradecanoylglycerol in the cytosol. CDP-diacylglycerol synthetase (n-C14:0) (EC 2.7.7.41), no gene assigned.
- Glycerol-3-phosphate + CDP-1,2-ditetradecanoylglycerol <=> CMP + Phosphatidylglycerophosphate ditetradecanoyl in the cytosol. Phosphatidylglycerol synthase (n-C14:0) (EC 2.7.8.5), no gene assigned.
- L-Serine + CDP-1,2-ditetradecanoylglycerol => CMP + H+ + phosphatidylserine ditetradecanoyl in the cytosol. Phosphatidylserine syntase (n-C14:0) (EC 2.7.8.8), no gene assigned.
- CTP + 1,2-ditetradec-7-enoyl-sn-glycerol 3-phosphate <=> PPi + CDP-1,2-ditetradec-7-enoylglycerol in the cytosol. CDP-diacylglycerol synthetase (n-C14:1) (EC 2.7.7.41), no gene assigned.
- Glycerol-3-phosphate + CDP-1,2-ditetradec-7-enoylglycerol <=> CMP + Phosphatidylglycerophosphate ditetradec-7-enoyl in the cytosol. Phosphatidylglycerol synthase (n-C14:1) (EC 2.7.8.5), no gene assigned.
- L-Serine + CDP-1,2-ditetradec-7-enoylglycerol => CMP + H+ + phosphatidylserine ditetradec-7-enoyl in the cytosol. Phosphatidylserine syntase (n-C14:1) (EC 2.7.8.8), no gene assigned.
- CTP + 1,2-dihexadecanoyl-sn-glycerol 3-phosphate <=> PPi + CDP-1,2-dihexadecanoylglycerol in the cytosol. CDP-diacylglycerol synthetase (n-C16:0) (EC 2.7.7.41), no gene assigned.
- Glycerol-3-phosphate + CDP-1,2-dihexadecanoylglycerol => CMP + Phosphatidylglycerophosphate dihexadecanoyl in the cytosol. Phosphatidylglycerol synthase (n-C16:0) (EC 2.7.8.5), no gene assigned.
- L-Serine + CDP-1,2-dihexadecanoylglycerol => CMP + H+ + phosphatidylserine dihexadecanoyl in the cytosol. Phosphatidylserine syntase (n-C16:0) (EC 2.7.8.8), no gene assigned.
- CTP + 1,2-dihexadec-9-enoyl-sn-glycerol 3-phosphate <=> PPi + CDP-1,2-dihexadec-9-enoylglycerol in the cytosol. CDP-diacylglycerol synthetase (n-C16:1) (EC 2.7.7.41), no gene assigned.
- Glycerol-3-phosphate + CDP-1,2-dihexadec-9-enoylglycerol <=> CMP + Phosphatidylglycerophosphate dihexadec-9-enoyl in the cytosol. Phosphatidylglycerol synthase (n-C16:1) (EC 2.7.8.5), no gene assigned.
- L-Serine + CDP-1,2-dihexadec-9-enoylglycerol => CMP + H+ + phosphatidylserine dihexadec-9-enoyl in the cytosol. Phosphatidylserine syntase (n-C16:1) (EC 2.7.8.8), no gene assigned.
- CTP + 1,2-dioctadecanoyl-sn-glycerol 3-phosphate <=> PPi + CDP-1,2-dioctadecanoylglycerol in the cytosol. CDP-diacylglycerol synthetase (n-C18:0) (EC 2.7.7.41), no gene assigned.
- Glycerol-3-phosphate + CDP-1,2-dioctadecanoylglycerol <=> CMP + Phosphatidylglycerophosphate dioctadecanoyl in the cytosol. Phosphatidylglycerol synthase (n-C18:0) (EC 2.7.8.5), no gene assigned.
- L-Serine + CDP-1,2-dioctadecanoylglycerol => CMP + H+ + phosphatidylserine dioctadecanoyl in the cytosol. Phosphatidylserine syntase (n-C18:0) (EC 2.7.8.8), no gene assigned.
- CTP + 1,2-dioctadec-11-enoyl-sn-glycerol 3-phosphate <=> PPi + CDP-1,2-dioctadec-11-enoylglycerol in the cytosol. CDP-diacylglycerol synthetase (n-C18:1) (EC 2.7.7.41), no gene assigned.
- Glycerol-3-phosphate + CDP-1,2-dioctadec-11-enoylglycerol <=> CMP + Phosphatidylglycerophosphate dioctadec-11-enoyl in the cytosol. Phosphatidylglycerol synthase (n-C18:1) (EC 2.7.8.5), no gene assigned.
- L-Serine + CDP-1,2-dioctadec-11-enoylglycerol => CMP + H+ + phosphatidylserine dioctadec-11-enoyl in the cytosol. Phosphatidylserine syntase (n-C18:1) (EC 2.7.8.8), no gene assigned.
- CTP + flavodoxin (reduced) <=> H2O + dCTP + flavodoxin (oxidized) in the cytosol. ribonucleoside-triphosphate reductase (CTP) (flavodoxin), no gene assigned.
- NADPH + H+ + flavodoxin (oxidized) <=> NADP + flavodoxin (reduced) in the cytosol. flavodoxin reductase (NADPH) (EC 1.18.1.2), no gene assigned.
- ATP + flavodoxin (reduced) <=> H2O + dATP + flavodoxin (oxidized) in the cytosol. ribonucleoside-triphosphate reductase (ATP) (flavodoxin), no gene assigned.
- H+ + dATP + 3-Phosphoglycerate <=> dADP + 1,3-Bisphospho-D-glycerate in the cytosol. rxn90003 (EC 2.7.2.3), no gene assigned.
- H+ + 3-Phosphoglycerate + dGTP <=> 1,3-Bisphospho-D-glycerate + dGDP in the cytosol. rxn90002 (EC 2.7.2.3), no gene assigned.
- CTP + Mevalonic acid => CDP + 5-phosphomevalonate in the cytosol. mevalonate kinase (ctp) (EC 2.7.1.36), no gene assigned.
- CTP + L-Cysteine + 4-phosphopantothenate => Phosphate + H+ + CDP + (R)-4'-Phosphopantothenoyl-L-cysteine in the cytosol. phosphopantothenate-cysteine ligase (EC 6.3.2.5), no gene assigned.
- CTP + 1,2-diisoheptadecanoyl-sn-glycerol 3-phosphate <=> PPi + CDP-1,2-diisoheptadecanoylglycerol in the cytosol. isoheptadecanoyl-phosphatidate cytidylyltransferase (EC 2.7.7.41), no gene assigned.
- L-Serine + CDP-1,2-diisoheptadecanoylglycerol => CMP + H+ + Diisoheptadecanoylphosphatidylserine in the cytosol. isoheptadecanoyl-CDPdiacylglycerol-serine O-phosphatidyltransferase (EC 2.7.8.8), no gene assigned.
- Glycerol-3-phosphate + CDP-1,2-diisoheptadecanoylglycerol => CMP + Diisoheptadecanoylphosphatidylglycerophosphate in the cytosol. isoheptadecanoyl-CDPdiacylglycerol:sn-glycerol-3-phosphate 3-phosphatidyltransferase (EC 2.7.8.5), no gene assigned.
- CTP + 1,2-dianteisoheptadecanoyl-sn-glycerol 3-phosphate <=> PPi + CDP-1,2-dianteisoheptadecanoylglycerol in the cytosol. anteisoheptadecanoyl-phosphatidate cytidylyltransferase (EC 2.7.7.41), no gene assigned.
- L-Serine + CDP-1,2-dianteisoheptadecanoylglycerol => CMP + H+ + Dianteisoheptadecanoylphosphatidylserine in the cytosol. anteisoheptadecanoyl-CDPdiacylglycerol-serine O-phosphatidyltransferase (EC 2.7.8.8), no gene assigned.
- Glycerol-3-phosphate + CDP-1,2-dianteisoheptadecanoylglycerol => CMP + Dianteisoheptadecanoylphosphatidylglycerophosphate in the cytosol. anteisoheptadecanoyl-CDPdiacylglycerol:sn-glycerol-3-phosphate 3-phosphatidyltransferase (EC 2.7.8.5), no gene assigned.
- CTP + 1,2-diisotetradecanoyl-sn-glycerol 3-phosphate <=> PPi + CDP-1,2-diisotetradecanoylglycerol in the cytosol. isotetradecanoyl-phosphatidate cytidylyltransferase (EC 2.7.7.41), no gene assigned.
- L-Serine + CDP-1,2-diisotetradecanoylglycerol => CMP + H+ + Diisotetradecanoylphosphatidylserine in the cytosol. isotetradecanoyl-CDPdiacylglycerol-serine O-phosphatidyltransferase (EC 2.7.8.8), no gene assigned.
- Glycerol-3-phosphate + CDP-1,2-diisotetradecanoylglycerol => CMP + Diisotetradecanoylphosphatidylglycerophosphate in the cytosol. isotetradecanoyl-CDPdiacylglycerol:sn-glycerol-3-phosphate 3-phosphatidyltransferase (EC 2.7.8.5), no gene assigned.
- CTP + 1,2-diisopentadecanoyl-sn-glycerol 3-phosphate <=> PPi + CDP-1,2-diisopentadecanoylglycerol in the cytosol. isopentadecanoyl-phosphatidate cytidylyltransferase (EC 2.7.7.41), no gene assigned.
- L-Serine + CDP-1,2-diisopentadecanoylglycerol => CMP + H+ + Diisopentadecanoylphosphatidylserine in the cytosol. isopentadecanoyl-CDPdiacylglycerol-serine O-phosphatidyltransferase (EC 2.7.8.8), no gene assigned.
- Glycerol-3-phosphate + CDP-1,2-diisopentadecanoylglycerol => CMP + Diisopentadecanoylphosphatidylglycerophosphate in the cytosol. isopentadecanoyl-CDPdiacylglycerol:sn-glycerol-3-phosphate 3-phosphatidyltransferase (EC 2.7.8.5), no gene assigned.
- CTP + 1,2-dianteisopentadecanoyl-sn-glycerol 3-phosphate <=> PPi + CDP-1,2-dianteisopentadecanoylglycerol in the cytosol. anteisopentadecanoyl-phosphatidate cytidylyltransferase (EC 2.7.7.41), no gene assigned.
- L-Serine + CDP-1,2-dianteisopentadecanoylglycerol => CMP + H+ + Dianteisopentadecanoylphosphatidylserine in the cytosol. anteisopentadecanoyl-CDPdiacylglycerol-serine O-phosphatidyltransferase (EC 2.7.8.8), no gene assigned.
- Glycerol-3-phosphate + CDP-1,2-dianteisopentadecanoylglycerol => CMP + Dianteisopentadecanoylphosphatidylglycerophosphate in the cytosol. anteisopentadecanoyl-CDPdiacylglycerol:sn-glycerol-3-phosphate 3-phosphatidyltransferase (EC 2.7.8.5), no gene assigned.
- CTP + 1,2-diisohexadecanoyl-sn-glycerol 3-phosphate <=> PPi + CDP-1,2-diisohexadecanoylglycerol in the cytosol. isohexadecanoyl-phosphatidate cytidylyltransferase (EC 2.7.7.41), no gene assigned.
- L-Serine + CDP-1,2-diisohexadecanoylglycerol => CMP + H+ + Diisohexadecanoylphosphatidylserine in the cytosol. isohexadecanoyl-CDPdiacylglycerol-serine O-phosphatidyltransferase (EC 2.7.8.8), no gene assigned.
- Glycerol-3-phosphate + CDP-1,2-diisohexadecanoylglycerol => CMP + Diisohexadecanoylphosphatidylglycerophosphate in the cytosol. isohexadecanoyl-CDPdiacylglycerol:sn-glycerol-3-phosphate 3-phosphatidyltransferase (EC 2.7.8.5), no gene assigned.
- TPP + D-Xylulose5-phosphate <=> Glyceraldehyde3-phosphate + 2-(1,2-Dihydroxyethyl)-TPP in the cytosol. D-xylulose-5-phosphate:thiamin diphosphate (EC 2.2.1.1, 2.2.1.3), no gene assigned.
- TPP + Sedoheptulose7-phosphate <=> ribose-5-phosphate + 2-(1,2-Dihydroxyethyl)-TPP in the cytosol. D-Sedoheptulose-7-phosphate:thiamin diphosphate (EC 2.2.1.1), no gene assigned.
- NAD + D-mannitol-1-phosphate <=> NADH + H+ + D-fructose-6-phosphate in the cytosol. D-Mannitol-1-phosphate:NAD+ 5-oxidoreductase (EC 1.1.1.17), no gene assigned.
- PPi + D-fructose-6-phosphate => Phosphate + H+ + D-fructose-1,6-bisphosphate in the cytosol. Pyrophosphate:D-fructose-6-phosphate 1-phosphotransferase (EC 2.7.1.90), no gene assigned.
- D-glucose-6-phosphate <=> D-fructose-6-phosphate in the cytosol. D-Glucose-6-phosphate ketol-isomerase (EC 5.3.1.9), no gene assigned.
- NADP + trans-1,2-Dihydrobenzene-1,2-diol => NADPH + H+ + Catechol in the cytosol. trans-1,2-dihydrobenzene-1,2-diol:NADP+ oxidoreductase (EC 1.3.1.20), no gene assigned.
- Inositol 1-phosphate <=> D-glucose-6-phosphate in the cytosol. 1L-myo-Inositol-1-phosphate lyase (isomerizing) (EC 5.5.1.4), no gene assigned.
- H2O + Glycerophosphodiester => Alcohol + Glycerol-3-phosphate in the cytosol. Glycerophosphodiester glycerophosphohydrolase (EC 3.1.4.46), no gene assigned.
- Glycerol-3-phosphate + 0.1 Palmitoyl-CoA + 0.03 strcoa + 0.03 Myristoyl-CoA + 0.07 fa11coa + 0.17 fa12coa + 0.01 fa1coa + 0.2 fa3coa + 0.34 fa4coa + 0.05 fa6coa <=> CoA + 0.01 1ag3p_BS in the cytosol. G3POA_BS (EC 2.3.1.15), no gene assigned.
- Glycerol-3-phosphate + 0.1 Palmitoyl-CoA + 0.03 strcoa + 0.03 Myristoyl-CoA + 0.07 Iso-C17:0 CoA + 0.17 Anteiso-C17:0 CoA + 0.01 Iso-C14:0 CoA + 0.2 Iso-C15:0 CoA + 0.34 Anteiso-C15:0 CoA + 0.05 Iso-C16:0 CoA <=> CoA + 0.01 1ag3p_BS in the cytosol. glycerol-3-phosphate O-acyltransferase (EC 2.3.1.15), no gene assigned.
- Glycerol-3-phosphate + Dodecanoyl-ACP => ACP + 1-dodecanoyl-sn-glycerol 3-phosphate in the cytosol. glycerol-3-phosphate acyltransferase (C12:0) (EC 2.3.1.15), no gene assigned.
- CoA + Myristoyl-ACP <=> Myristoyl-CoA + ACP in the cytosol. tetradecanoyl-ACP:[acyl-carrier-protein] transferase (EC 2.3.1.1), no gene assigned.
- Glycerol-3-phosphate + Myristoyl-CoA => CoA + 1-tetradecanoyl-sn-glycerol 3-phosphate in the cytosol. myristoyl-glycerol-3-phosphate O-acyltransferase (EC 2.3.1.15), no gene assigned.
- Myristoyl-ACP + 1-tetradecanoyl-sn-glycerol 3-phosphate => ACP + 1,2-ditetradecanoyl-sn-glycerol 3-phosphate in the cytosol. 1-tetradecanoyl-sn-glycerol 3-phosphate O-acyltransferase (n-C14:0) (EC 2.3.1.51), no gene assigned.
- Tetradecenoyl-ACP + 1-tetradec-7-enoyl-sn-glycerol 3-phosphate <=> ACP + 1,2-ditetradec-7-enoyl-sn-glycerol 3-phosphate in the cytosol. 1-tetradec-7-enoyl-sn-glycerol 3-phosphate O-acyltransferase (n-C14:1) (EC 2.3.1.51), no gene assigned.
- Octadecenoyl-ACP + 1-octadec-11-enoyl-sn-glycerol 3-phosphate <=> ACP + 1,2-dioctadec-11-enoyl-sn-glycerol 3-phosphate in the cytosol. 1-octadec-7-enoyl-sn-glycerol 3-phosphate O-acyltransferase (n-C18:1) (EC 2.3.1.51), no gene assigned.
- Glycerol-3-phosphate + Tetradecenoyl-ACP <=> ACP + 1-tetradec-7-enoyl-sn-glycerol 3-phosphate in the cytosol. glycerol-3-phosphate acyltransferase (C14:1) (EC 2.3.1.15), no gene assigned.
- Glycerol-3-phosphate + Octadecenoyl-ACP <=> ACP + 1-octadec-11-enoyl-sn-glycerol 3-phosphate in the cytosol. glycerol-3-phosphate acyltransferase (C18:1) (EC 2.3.1.15), no gene assigned.
- H2O + 1-octadec-11-enoyl-sn-glycerol 3-phosphate => H+ + Glycerol-3-phosphate + octadecenoate in the cytosol. Lysophospholipase L1 (2-acylglycerophosphotidate, n-C18:1) (periplasm) (EC 3.1.1.5), no gene assigned.
- Glycerol-3-phosphate + Myristoyl-ACP => ACP + 1-tetradecanoyl-sn-glycerol 3-phosphate in the cytosol. glycerol-3-phosphate acyltransferase (C14:0) (EC 2.3.1.15), no gene assigned.